Organism: Lupinus albus
Source: MapMan bin assignment (PLAZA 5.0)

Genes assigned to this bin (1):
- Lalb_Chr09g0323571

MapMan bin: Cell cycle organisation > mitosis and meiosis > chromatin condensation > condensin II complex > component CAP-G2
Identifier: 13.3.1.3.2
Parent bin: Cell cycle organisation > mitosis and meiosis > chromatin condensation > condensin II complex
